UDP-N-acetyl-alpha-D-glucosamine biosynthesis in Marmota marmota marmota

Class: Nucleotide-sugar biosynthesis. Proteins placed by automatic annotation (unreviewed entries).

Sub-pathway: N-acetyl-alpha-D-glucosamine 1-phosphate from alpha-D-glucosamine 6-phosphate (route I)
Step 1 of 2: glucosamine-phosphate N-acetyltransferase (EC 2.3.1.4). Genes: GNPNAT1 (A0A8C5YM26)
  D-glucosamine 6-phosphate + acetyl-CoA = N-acetyl-D-glucosamine 6-phosphate + CoA + H(+) [RHEA:10292]
Step 2 of 2: phosphoacetylglucosamine mutase (EC 5.4.2.3). Genes: PGM3 (A0A8C5Z3H4)
  N-acetyl-alpha-D-glucosamine 1-phosphate = N-acetyl-D-glucosamine 6-phosphate [RHEA:23804]

Sub-pathway: alpha-D-glucosamine 6-phosphate from D-fructose 6-phosphate
Step 1 of 1: glucosamine-6-phosphate deaminase (EC 3.5.99.6). Genes: GNPDA1 (A0A8C5ZUN1), LOC107148372 (A0A8C6A205), ENSMMMG00000021516.1 (A0A8C6A8P2)
  alpha-D-glucosamine 6-phosphate + H2O = beta-D-fructose 6-phosphate + NH4(+) [RHEA:12172]
Step 1 of 1: glutamine--fructose-6-phosphate transaminase (isomerizing) (EC 2.6.1.16). Genes: GFPT1 (A0A8C5YVN3), GFPT2 (A0A8C5Z913)
  D-fructose 6-phosphate + L-glutamine = D-glucosamine 6-phosphate + L-glutamate [RHEA:13237]
